A KEGG organism pathway
Organism: Pseudomonas wayambapalatensis (Prokaryotes > Bacteria > other Gammaproteobacteria > Pseudomonas)
Genes are placed on KEGG's reference pathway by orthology. The organism may not use every step.

Reaction sequence 1 (genes listed for only part of it):
1. D-Glucose 1-phosphate => dTDP-glucose. dTTP + D-Glucose 1-phosphate <=> Diphosphate + dTDP-glucose (R02328, EC 2.7.7.24). Catalysed by glucose-1-phosphate thymidylyltransferase: rfbA (HU734_007715).
2. dTDP-glucose => dTDP-4-oxo-6-deoxy-D-glucose. dTDP-glucose <=> dTDP-4-oxo-6-deoxy-D-glucose + H2O (R06513, EC 4.2.1.46). Catalysed by dTDP-glucose 4,6-dehydratase: rfbB (HU734_007710).
3. dTDP-4-oxo-6-deoxy-D-glucose => dTDP-4-dehydro-beta-L-rhamnose. Reaction R06514. No gene is listed for this step.
4. dTDP-4-dehydro-beta-L-rhamnose => dTDP-L-rhamnose. dTDP-L-rhamnose + NADP+ <=> dTDP-4-dehydro-beta-L-rhamnose + NADPH + H+ (R02777, EC 1.1.1.133). Catalysed by dTDP-4-dehydrorhamnose reductase: HU734_023350.

Further reactions:
- D-Glucose 1-phosphate <=> D-Glucose 6-phosphate (R08639, EC 5.4.2.2). Catalysed by phosphoglucomutase: pgm (HU734_012260); phosphomannomutase / phosphoglucomutase: HU734_000315.
- 1D-myo-Inositol 3-phosphate => myo-Inositol. 1D-myo-Inositol 3-phosphate + H2O <=> myo-Inositol + Orthophosphate (R01187, EC 3.1.3.25). Catalysed by myo-inositol-1(or 4)-monophosphatase: HU734_005140.
- D-Glucose => D-Glucose 6-phosphate. ATP + D-Glucose <=> ADP + D-Glucose 6-phosphate (R00299, EC 2.7.1.2). Catalysed by glucokinase: HU734_020720.

Name of this pathway: Streptomycin biosynthesis - Pseudomonas wayambapalatensis
KEGG pathway pwy00521
Class: Metabolism > Biosynthesis of other secondary metabolites
